Vesicle trafficking > post-Golgi trafficking > target membrane fusion > membrane fusion complexes > Qb-type SNARE components > NPSN-group component
Anthoceros agrestis, MapMan bin assignment (PLAZA 5.0)

Identifier: 22.3.5.1.2.4
Parent bin: Vesicle trafficking > post-Golgi trafficking > target membrane fusion > membrane fusion complexes > Qb-type SNARE components

Genes assigned to this bin (1):
- AagrBONN_evm.TU.Sc2ySwM_228.2838
